Q6LED0
Organism: Rattus norvegicus (translated from human by orthology)
Identifier: Q6LED0
Protein name: Histone H3.1

Regulation collected from pathway and interaction resources:
Ep300 activates Q6LED0 [BioGRID, HINT, SPIKE; PMID 21875947, 37660055, 10545121, 11689448, 11691934, 11830591, 11884585, 11983172, 12237408, 12498683, 14585496, 14752096, 15136563, 15308690, 15611041, 15834423, 15951563, 16109717, 16287840, 16415179, 16717280, 18838386, 19270680, 19801601, 20368990, 20587414, 23415232, 23587423, 23870121, 23934153, 24722339, 27208796, 27585400, 28844863, 29033323, 30110629, 30428346, 30902546, 35754730, 35945219, 8945521, 11509556, 19158375]
Aurkb (Aurora kinase B) inhibits (majority of sources) or activates Q6LED0 [BioGRID, HINT, HPRD, PhosphoNetworks, PhosphoPoint, PhosphoSite, SIGNOR, SPIKE, dbPTM, iPTMnet, phosphoELM; PMID 20929775, 11756469, 18477699, 21397507, 21658950, 24571573, 10949293, 11278789, 12082625, 15108802, 15249581, 17938195, 11856369, 12588998, 14583461, 21282660, 12234980, 16222246, 10464286, 12560483, 15681610, 15684425, 16185088, 16457588, 17924679, 19007248]
Map3k20 acts on Q6LED0 [PhosphoSite; PMID 11441012, 12082625, 12686604, 15010460, 15681610, 15684425, 16407273, 16452462, 16457588, 17158874, 17644761, 18418070, 19407812, 19956839, 20089855, 20864036, 21282660, 21514157, 21804608, 21820363, 26028030, 26607113, 28319064, 31064875, 34635673]
Crebbp activates Q6LED0 [HINT, SPIKE; PMID 10097092, 11585930, 12566391, 12665567, 14720327, 15005629, 15616580, 16122695, 19270680, 23415232, 28630323, 28815970, 30110629, 37460559, 11509556, 19056256]
Kat2b activates (majority of sources) or inhibits Q6LED0 [BioGRID, HINT, SIGNOR, SPIKE; PMID 10777508, 10545121, 10891493, 11818576, 11830591, 14752096, 15005629, 15611041, 15616580, 16415179, 18663001, 22100137, 23415232, 31545241, 34811519, 16096646]
A0A0G2K736 activates (majority of sources) or inhibits Q6LED0 [BioGRID, HINT, Lit-BM-17, SIGNOR, SPIKE; PMID 15620353, 16223729, 20228790, 16079794, 16140033, 16956976, 17529991, 17687328, 20164337, 20389281, 28336409, 31152129, 18343668, 20210320]
Kmt2a activates Q6LED0 [BioGRID, HINT, IntAct, Lit-BM-17, SPIKE; PMID 29897600, 31485071, 12453419, 16878130, 20452361, 20541251, 24235145, 24680668, 31544921, 36598580, 20210320]
Cbx1 activates Q6LED0 [BioGRID, DOMINO, HINT, HPRD, IntAct, Lit-BM-17, SIGNOR, SPIKE; PMID 11882902, 16415788, 11242053, 15960974, 20871592, 31518125, 15136563, 16622419, 26527279, 19111658]
A0A8I5ZUP3 activates Q6LED0 [BioGRID, HINT, HPRD, IntAct, SPIKE; PMID 27753532, 12842904, 15664198, 17353931, 19498464, 26167883, 29568061, 33961781, 11985607]
A6KCZ8 activates Q6LED0 [BioGRID, DOMINO, HINT, IntAct, Lit-BM-17, SIGNOR, SPIKE; PMID 16687578, 16415788, 19498464, 20011120, 20871592, 16622419, 25281560, 26527279, 19111658]
A0A8I5ZXM5 activates Q6LED0 [PhosphoPoint, PhosphoSite, SIGNOR, iPTMnet, phosphoELM; PMID 12082625, 14667408, 15108802, 15249581, 17938195, 12588998, 14583461, 12234980]
A0JPM8 activates Q6LED0 [DOMINO, HINT, IntAct, Lit-BM-17, SIGNOR, SPIKE; PMID 16415788, 20011120, 20871592, 24576085, 28223359, 15136563, 26527279, 19111658]
A6KLA6 activates Q6LED0 [BioGRID, HINT, SPIKE; PMID 20531378, 20208542, 20346720, 20421419, 20548336, 20622853, 26496610, 20210320]
Carm1 (Histone-arginine methyltransferase CARM1) activates Q6LED0 [BioGRID, HINT, SPIKE, dbPTM; PMID 15471871, 12498683, 17043108, 22451921, 28844863, 11751582, 15345777, 16497732]
Chek1 (Serine/threonine-protein kinase Chk1) inhibits Q6LED0 [PhosphoSite, SPIKE, dbPTM, iPTMnet; PMID 20948546, 21357687, 23844048, 18243098, 18451105, 20068082, 12560483, 18066052]
Ezh2 inhibits Q6LED0 [HINT, SPIKE; PMID 16224021, 16431907, 27121947, 33479123, 35013218, 15196462, 18022353]
Kat2a activates (majority of sources) or inhibits Q6LED0 [HINT, SIGNOR, SPIKE; PMID 14752096, 16287840, 18838386, 19103755, 34811519, 19407812, 20224553]
A0A8I6A0U8 inhibits Q6LED0 [BioGRID, HINT, HPRD, SPIKE; PMID 16409643, 11242053, 16449642, 16858404, 10949293, 19442252]
A6KGU5 activates Q6LED0 [BioGRID, HINT, SPIKE; PMID 22231400, 14559996, 15485929, 15670829, 35046516, 20084102]
Rps6ka5 inhibits (majority of sources) or activates Q6LED0 [Macrophage, PhosphoSite, SIGNOR, SPIKE, iPTMnet; PMID 18813292, 10464286, 14625384, 15994958, 20129940, 10469656]
Setd7 activates Q6LED0 [BioGRID, HINT, IntAct, Lit-BM-17, SPIKE; PMID 22403242, 11779497, 12540855, 15525938, 16415881, 18022353]
A6HGI0 activates Q6LED0 [PhosphoSite, SIGNOR; PMID 15846065, 17084365, 19187761, 20953165, 20705812]
Akt1 (RAC-alpha serine/threonine-protein kinase) acts on Q6LED0 [PhosphoSite; PMID 19363025, 22158034, 25553095, 25813038, 26175159]
Ehmt1 inhibits Q6LED0 [BioGRID, HINT, Lit-BM-17, SPIKE; PMID 20084102, 18264113, 20118233, 24082136, 19010785]
Jak2 (Tyrosine-protein kinase JAK2) activates Q6LED0 [PhosphoSite, SPIKE; PMID 19783980, 21156283, 27275536, 27799566, 32232334]
Kdm5c inhibits (majority of sources) or activates Q6LED0 [BioGRID, HINT, SIGNOR, SPIKE; PMID 17320160, 17320161, 17468742, 30246379, 17909537]
Setdb1 inhibits Q6LED0 [BioGRID, HINT, HPRD, SPIKE; PMID 11252719, 21243721, 29234025, 11791185, 11959841]
A6HV52 inhibits Q6LED0 [BioGRID, HINT, SPIKE; PMID 18079182, 18077460, 23349634, 17898714]
Kdm5a inhibits (majority of sources) or activates Q6LED0 [HINT, SIGNOR, SPIKE; PMID 33621062, 35866897, 30246379, 18483221]
Kdm6b activates (majority of sources) or inhibits Q6LED0 [HINT, SIGNOR, SPIKE; PMID 17713478, 29220567, 24561908, 20123895]
Prkca acts on Q6LED0 [PhosphoSite; PMID 20190764, 20228790, 25482560, 28784805]
Rps6ka3 inhibits (majority of sources) or activates Q6LED0 [BioGRID, PhosphoSite, SIGNOR, SPIKE, iPTMnet; PMID 10436156, 10464286, 14625384, 15994958]
Setd1a activates Q6LED0 [HINT, SPIKE; PMID 19410543, 23453808, 23870121, 18765639]
Setd2 activates Q6LED0 [BioGRID, HINT, SIGNOR, SPIKE; PMID 27528607, 16118227, 28256625, 18022353]
Sirt6 activates (majority of sources) or inhibits Q6LED0 [HINT, SPIKE; PMID 30374165, 16439206, 18337721, 19408108]
Vrk1 activates Q6LED0 [PhosphoSite, SIGNOR, Wang, iPTMnet, phosphoELM; PMID 12082625, 15108802, 15249581, 17938195]
A6KID6 inhibits (majority of sources) or activates Q6LED0 [HINT, SPIKE, Wang; PMID 12626569, 24722339, 18675384]
Ash1l activates Q6LED0 [BioGRID, HINT, SIGNOR, SPIKE; PMID 17923682, 21239497, 20068231]
Kat7 (Histone acetyltransferase KAT7) activates Q6LED0 [HINT, SPIKE; PMID 15963510, 29382722, 18022353]
Nsd1 acts on Q6LED0 [HINT, SPIKE; PMID 25494638, 26912663, 18022353]
Parp1 (Poly [ADP-ribose] polymerase 1) activates Q6LED0 [HINT, SPIKE; PMID 28190768, 32937373, 1429884]
Setd1b activates (majority of sources) or inhibits Q6LED0 [SIGNOR, SPIKE; PMID 32546566, 20210320, 8680430]
Sirt2 inhibits Q6LED0 [HINT, SPIKE; PMID 19270680, 19801601, 25897714]
A6IA85 activates Q6LED0 [SIGNOR, SPIKE; PMID 16603237, 18022353]
Aurkc activates Q6LED0 [PhosphoSite, SIGNOR, iPTMnet; PMID 12588998, 14583461]
Dot1l activates Q6LED0 [SIGNOR, SPIKE; PMID 12123582, 18022353]
Hdac3 inhibits (majority of sources) or activates Q6LED0 [SPIKE, Wang; PMID 16865259, 19442252]
Kdm3b inhibits Q6LED0 [SIGNOR, SPIKE; PMID 16603237, 18022353]
Kdm4c inhibits Q6LED0 [SIGNOR, SPIKE; PMID 29207681, 18022353]
Kdm4d (Lysine-specific demethylase 4D) acts on Q6LED0 [HINT, SPIKE; PMID 23219879, 18022353]
Kdm5b inhibits (majority of sources) or activates Q6LED0 [SIGNOR, SPIKE; PMID 30246379, 17909537]
Kmt2b activates Q6LED0 [SPIKE; PMID 18022353, 19219072]
Kmt2d activates Q6LED0 [SPIKE; PMID 18022353, 19219072]
Phf2 activates (majority of sources) or inhibits Q6LED0 [HINT, SIGNOR; PMID 20129925, 21532585]
Prkaca activates Q6LED0 [PhosphoSite, SPIKE; PMID 11749379, 9892015]
Rps6ka4 activates Q6LED0 [Macrophage, PhosphoSite, SPIKE; PMID 18813292, 12773393]
Setdb2 activates (majority of sources) or inhibits Q6LED0 [SIGNOR, SPIKE; PMID 20404330, 20133783]
Sirt7 (NAD-dependent protein deacetylase sirtuin-7) activates Q6LED0 [SIGNOR; PMID 22722849, 30653310]
A0A0G2K920 activates Q6LED0 [PhosphoSite, SIGNOR; PMID 11314006]
A0A8I5ZYM4 inhibits Q6LED0 [PhosphoSite, SIGNOR; PMID 18418385]
A0A8I6A1G8 acts on Q6LED0 [PhosphoSite, SIGNOR, iPTMnet; PMID 16407273]
A0A8I6A2T9 acts on Q6LED0 [PhosphoSite, SIGNOR, iPTMnet; PMID 12151336]
A0A8I6A306 inhibits Q6LED0 [SPIKE; PMID 19270680]
A0A8I6APA0 activates Q6LED0 [SPIKE; PMID 18022353]
A6JJR8 acts on Q6LED0 [SIGNOR, iPTMnet; PMID 20626350]
A6JM14 inhibits Q6LED0 [SPIKE; PMID 19442252]
Baz2b inhibits Q6LED0 [SIGNOR; PMID 31999386]
Chuk acts on Q6LED0 [PhosphoSite, SPIKE; PMID 16916935]
Clock activates Q6LED0 [SPIKE; PMID 18022353]
Ctsl (Procathepsin L) acts on Q6LED0 [SPIKE; PMID 18957203]
Dapk3 (Death-associated protein kinase 3) activates Q6LED0 [PhosphoPoint, PhosphoSite, Wang, iPTMnet, phosphoELM; PMID 12560483]
Egfr acts on Q6LED0 [PhosphoPoint, SPIKE; PMID 12577067]
Elp3 acts on Q6LED0 [SPIKE; PMID 18022353]
Gtf3c4 activates Q6LED0 [SPIKE; PMID 18022353]
Jmjd1c inhibits Q6LED0 [SIGNOR; PMID 32034158]
Kat5 activates Q6LED0 [SPIKE; PMID 10096020]
Kmt2e activates Q6LED0 [SPIKE; PMID 18022353]
Maml1 inhibits Q6LED0 [SIGNOR; PMID 17300219]
Ncoa2 activates Q6LED0 [SPIKE; PMID 18022353]
Ncoa3 activates Q6LED0 [SPIKE; PMID 18022353]
Padi4 (Protein-arginine deiminase type-4) inhibits Q6LED0 [SPIKE; PMID 15339660]
Pbk acts on Q6LED0 [PhosphoSite, SIGNOR, iPTMnet; PMID 16982762]
Pim1 (Serine/threonine-protein kinase pim-1) inhibits Q6LED0 [PhosphoSite, SIGNOR, iPTMnet; PMID 17643117]
Ppp1cc (Serine/threonine-protein phosphatase PP1-gamma catalytic subunit) acts on Q6LED0 [DEPOD; PMID 21514157]
Ppp2ca (Serine/threonine-protein phosphatase 2A catalytic subunit alpha isoform) acts on Q6LED0 [DEPOD; PMID 15880462]
Ppp2cal1 acts on Q6LED0 [DEPOD; PMID 15880462]
Ppp2cb (Serine/threonine-protein phosphatase 2A catalytic subunit beta isoform) acts on Q6LED0 [DEPOD; PMID 15880462]
Prdm2 inhibits Q6LED0 [SPIKE; PMID 18022353]
Prkcd activates Q6LED0 [PhosphoSite, SIGNOR, iPTMnet; PMID 19363025]
Smyd2 (N-lysine methyltransferase SMYD2) activates Q6LED0 [SPIKE; PMID 18065756]
Signalling regulators without a cited paper, each activates Q6LED0: A0A8I5ZS13, Hdac1, Hdac10, Hdac11, Hdac4, Hdac5, Hdac6, Hdac8, Hdac9 [Wang]; A0A8I6G2H8, H3-3b, H3f3bl2, H3f3c [KEGG-MEDICUS]; Cdk9, Smad4 [Cui2007, Wang]
Signalling regulators without a cited paper, each acts on Q6LED0: A0A8I6AM23, A6I0K5, Igf1r, Pkn1, Prkcb, Prkcq, Rock1 [PhosphoSite]; A6KRD4, Mapk15, Mapk6, Mapk7, Nlk, Nlkl1 [HPRD, phosphoELM]; D4A5V8, Mapk1, Mapk3, Mapk8 [HPRD, iPTMnet, phosphoELM]
A0A0G2JSI8 regulates transcription of Q6LED0 [HTRIdb; PMID 20610535]
E2f4 induces transcription of Q6LED0 [ENCODE-proximal, HTRI, HTRIdb, PAZAR, ReMap, DoRothEA confidence A; PMID 11799066]
Foxp3 regulates transcription of Q6LED0 [HTRIdb; PMID 20554955]
Tp53 (Cellular tumor antigen p53) induces transcription of Q6LED0 [HTRI, HTRIdb, DoRothEA confidence D; PMID 16980608]
Trim28 (Transcription intermediary factor 1-beta) regulates transcription of Q6LED0 [ENCODE-proximal, PAZAR; PMID 17542650]
Dephosphorylation at Thr4 by Ppp1cc [DEPOD; PMID 21514157]
Phosphorylation at Thr4 by Vrk1 [KEA, PhosphoSite, phosphoELM; PMID 17938195]; Aurkb [PhosphoSite]; A6HGI0 [PhosphoSite]; A6I0K5 [PhosphoSite]
Phosphorylation at Thr7 by Prkca [PhosphoSite]; Prkcb [PhosphoSite]; A6I0K5 [PhosphoSite]
Acetylation at Lys10 by Kat2b [SIGNOR; PMID 34811519]; Kat2a [SIGNOR; PMID 34811519]; Taf10 [SIGNOR; PMID 34811519]; Supt3h [SIGNOR; PMID 34811519]; Atxn7l3 [SIGNOR; PMID 34811519]; Tada2b [SIGNOR; PMID 34811519]; Usp22 [SIGNOR; PMID 34811519]; Supt7l [SIGNOR; PMID 34811519]; Taf1a [SIGNOR; PMID 34811519]; Taf8 [SIGNOR; PMID 34811519]; Taf6l [SIGNOR; PMID 34811519]; Taf5l1 [SIGNOR; PMID 34811519]; ENSRNOG00000068380 [SIGNOR; PMID 34811519]; Tada3 [SIGNOR; PMID 34811519]; Eny2 [SIGNOR; PMID 34811519]; Atxn7 [SIGNOR; PMID 34811519]; Taf2 [SIGNOR; PMID 34811519]; Taf12 [SIGNOR; PMID 34811519]; Taf9 [SIGNOR; PMID 34811519]; Tada1 [SIGNOR; PMID 34811519]; Sgf29 [SIGNOR; PMID 34811519]; Supt20h [SIGNOR; PMID 34811519]
Demethylation at Lys10 by Kdm3b [SIGNOR; PMID 16603237]; Kdm4c [SIGNOR; PMID 29207681]; A6IA85 [SIGNOR; PMID 16603237]; Phf2 [SIGNOR; PMID 21532585]; Jmjd1c [SIGNOR; PMID 32034158]
Dephosphorylation at Ser11 by Ppp1cc [DEPOD; PMID 21514157]; Ppp2ca [DEPOD; PMID 15880462]; Ppp2cal1 [DEPOD; PMID 15880462]; Ppp2cb [DEPOD; PMID 15880462]
Phosphorylation at Ser11 by Aurkb [KEA, PhosphoNetworks, PhosphoSite, SIGNOR, dbPTM, phosphoELM; PMID 12082625, 15108802, 15249581, 17938195, 12588998, 14583461, 10464286, 11856369, 12560483, 15681610, 16185088, 16457588]; A0A8I5ZXM5 [KEA, PhosphoSite, SIGNOR, phosphoELM; PMID 12082625, 14667408, 15108802, 15249581, 17938195, 12588998, 14583461, 12234980]; Vrk1 [KEA, PhosphoSite, SIGNOR, phosphoELM; PMID 12082625, 15108802, 15249581, 17938195]; Rps6ka5 [PhosphoSite, SIGNOR; PMID 10464286, 14625384, 15994958]; Rps6ka3 [PhosphoSite, SIGNOR; PMID 10464286, 14625384, 15994958]; Aurka [SIGNOR; PMID 12234980, 12588998]; Aurkc [PhosphoSite, SIGNOR; PMID 12588998, 14583461]; Pim1 [PhosphoSite, SIGNOR; PMID 17643117]; Tgm2 [SIGNOR; PMID 16407273]; Pak1 [SIGNOR; PMID 12151336]; Mapk14 [SIGNOR; PMID 20626350]; Pbk [PhosphoSite, SIGNOR; PMID 16982762]; A0A0G2K920 [PhosphoSite, SIGNOR; PMID 11314006]; A0A8I6A1G8 [PhosphoSite, SIGNOR; PMID 16407273]; A0A8I5ZYM4 [PhosphoSite, SIGNOR; PMID 18418385]; A6JJR8 [SIGNOR; PMID 20626350]; A0A8I6A2T9 [PhosphoSite, SIGNOR; PMID 12151336]; Med13 [SIGNOR; PMID 18418385]; Med12 [SIGNOR; PMID 18418385]; Ccnc [SIGNOR; PMID 18418385]; Prkaca [KEA; PMID 11749379]; Prkcq [PhosphoSite]; Rock1 [PhosphoSite]; Chuk [PhosphoSite]
Dephosphorylation at Thr12 by Ppp1cc [DEPOD; PMID 21514157]
Phosphorylation at Thr12 by Chek1 [PhosphoSite, dbPTM; PMID 12560483, 18066052, 18243098]; Dapk3 [KEA, phosphoELM; PMID 12560483]; Pkn1 [PhosphoSite]
Acetylation at Lys15 by Kat2b [SIGNOR; PMID 34811519]; Kat2a [SIGNOR; PMID 34811519]; Taf10 [SIGNOR; PMID 34811519]; Supt3h [SIGNOR; PMID 34811519]; Atxn7l3 [SIGNOR; PMID 34811519]; Tada2b [SIGNOR; PMID 34811519]; Usp22 [SIGNOR; PMID 34811519]; Supt7l [SIGNOR; PMID 34811519]; Taf1a [SIGNOR; PMID 34811519]; Taf8 [SIGNOR; PMID 34811519]; Taf6l [SIGNOR; PMID 34811519]; Taf5l1 [SIGNOR; PMID 34811519]; ENSRNOG00000068380 [SIGNOR; PMID 34811519]; Tada3 [SIGNOR; PMID 34811519]; Eny2 [SIGNOR; PMID 34811519]; Atxn7 [SIGNOR; PMID 34811519]; Taf2 [SIGNOR; PMID 34811519]; Taf12 [SIGNOR; PMID 34811519]; Taf9 [SIGNOR; PMID 34811519]; Tada1 [SIGNOR; PMID 34811519]; Sgf29 [SIGNOR; PMID 34811519]; Supt20h [SIGNOR; PMID 34811519]
Methylation at Arg18 by Carm1 [dbPTM; PMID 15345777, 15471871, 16497732]
Deacetylation at Lys19 by Sirt7 [SIGNOR; PMID 22722849]
Demethylation at Lys28 by Kdm6b [SIGNOR; PMID 24561908]
Methylation at Lys28 by Suz12 [SIGNOR; PMID 24987060]; Ezh2 [SIGNOR; PMID 24987060]; Aebp2 [SIGNOR; PMID 24987060]; Rbbp4 [SIGNOR; PMID 24987060]; Eed [SIGNOR; PMID 24987060]
Dephosphorylation at Ser29 by Ppp1cc [DEPOD; PMID 21514157]
Phosphorylation at Ser29 by Aurkb [HPRD, KEA, PhosphoNetworks, PhosphoSite, SIGNOR, dbPTM, phosphoELM; PMID 11278789, 12082625, 11856369, 21282660, 10464286, 15681610, 15684425, 16185088, 16457588, 17924679, 19007248]; Rps6ka5 [PhosphoSite, SIGNOR; PMID 20129940]; A0A8I6A1G8 [PhosphoSite]; Rock1 [PhosphoSite]; Map3k20 [PhosphoSite]; Mapk3 [HPRD, phosphoELM]; Mapk1 [HPRD, phosphoELM]; Mapk6 [HPRD, phosphoELM]; A6KRD4 [HPRD, phosphoELM]; Mapk7 [HPRD, phosphoELM]; Mapk15 [HPRD, phosphoELM]; Mapk8 [HPRD, phosphoELM]; D4A5V8 [HPRD, phosphoELM]; Nlk [HPRD, phosphoELM]; Nlkl1 [HPRD, phosphoELM]; Rps6ka4 [PhosphoSite]
Deacetylation at Lys37 by Sirt7 [SIGNOR; PMID 30653310]
Demethylation at Lys37 by Kdm4c [SIGNOR; PMID 29207681]
Trimethylation at Lys37 by Ash1l [SIGNOR; PMID 21239497]; Setd2 [SIGNOR; PMID 16118227]
Deacetylation at Lys38 by Sirt7 [SIGNOR; PMID 30653310]
Phosphorylation at Tyr42 by Jak2 [PhosphoSite]; Igf1r [PhosphoSite]; A0A8I6AM23 [PhosphoSite]
Phosphorylation at Thr46 by Prkcd [SIGNOR; PMID 19363025]; Prkcd [PhosphoSite, SIGNOR; PMID 19363025]; Akt1 [PhosphoSite]
Methylation at Lys80 by Dot1l [SIGNOR; PMID 12123582]
Binding partners, no direction known: A0A0G2K557 [BioGRID, HINT; PMID 21167174, 23273982, 29846670, 32869745]; A6HL66 [DIP, Lit-BM-17, SPIKE; PMID 18927235, 25281560, 11242053]; A6HYX1 [HINT, HPRD; PMID 16362057, 21251613, 36797403]; A6IK16 [IntAct, Lit-BM-17; PMID 23275563, 32814053]; A6KB55 [BioGRID, HINT; PMID 16372014]; A6KIA1 [DOMINO, HINT, IntAct, Lit-BM-17, SPIKE; PMID 16415788, 27760318]; Aire [DOMINO, IntAct, Lit-BM-17, SPIKE; PMID 18292755]; Atrx [BioGRID, HINT, Lit-BM-17; PMID 21421568, 21666677, 21666679]; Bptf [HINT, SPIKE; PMID 16728978, 18042461, 16728976]; Brd4 [HINT, Lit-BM-17; PMID 19766566, 30554943]; Brd7 [HINT, InnateDB, SPIKE; PMID 12489984, 16265664]; Cbx7 [BioGRID, DIP, Lit-BM-17; PMID 16537902, 18927235]; Cdyl [DOMINO, IntAct, Lit-BM-17, SPIKE; PMID 16415788, 19808672]; Chaf1a [BioGRID, HINT, HPRD; PMID 22228774, 17081972, 19410545, 19498464, 26167883, 29568061, 37616371, 15664198]; Chaf1b [HINT, HPRD; PMID 15664198, 17081972, 19410545, 19498464, 26167883, 29568061, 33961781, 37616371]; Chd4 [HINT, Lit-BM-17; PMID 21278251, 24576085, 32251276, 26527279]; Dnajc9 [HINT, HuRI, IntAct; PMID 29568061, 32296183]; Dnmt3a [BioGRID, HINT, Lit-BM-17; PMID 19834512, 20223770, 26912663, 25281560]; Eed [BioGRID, HINT; PMID 17210640, 36351927]; Grb2 [DOMINO, SPIKE; PMID 12577067]; H4c2; Hist1h4m; H4c16 [DIP, HINT, IntAct, Wang; PMID 20498094, 20739937, 26167883, 14578449, 15951514, 18571423, 19498464, 21636898, 21812398, 22828868, 24251097, 24311584, 24699735, 26186914, 26188507, 26446621, 26573481, 26607036, 26694698, 26837048, 26966247, 27358293, 27419055, 27992841, 28139742, 28408607, 28534629, 29146919, 29643506, 29643509, 30053102, 30392928, 31142837, 31186139, 31478581, 31588924, 31711756, 31775157, 31793981, 31848352, 31886770, 32327602, 32350470, 32374876, 32911481, 32911482, 32912999, 32913000, 32958761, 33051594, 33073403, 33141820, 33238161, 33432055, 33574035, 33580188, 33589814, 33590100, 34321665, 34354236, 34782608, 34819355, 34919819, 35390161, 35581345, 35739357, 35754730, 36104361, 36104563, 36166692, 36322721, 36435862, 36490333, 36496390, 36610392, 36714865, 36797403, 36991118, 37120012, 37327775, 37384673, 37407816, 37460559, 37616371, 37624885, 37633270, 37718728, 37823591, 38052811, 38177667, 38191828, 38242129, 38267599, 38331872, 38418882, 38478295, 38495982, 38509361, 38519511, 38598631, 8598932, 25416956, 30021884]; Ing4 [BioGRID, DOMINO, HINT, Lit-BM-17, SPIKE; PMID 20705953, 32033221, 17157298, 18381289, 20053357, 31754246]; Kdm2b [BioGRID, HINT; PMID 17994099, 22825849, 31531877]; Kdm4a [BioGRID, DOMINO, HINT, IntAct, Lit-BM-17, SPIKE; PMID 16732292, 16415788, 16601153, 17589501, 22241642, 27841353, 34269483, 16603238]; L3mbtl1 [DOMINO, Lit-BM-17, SPIKE; PMID 16415788]; Lbr [BioGRID, HINT; PMID 22052904, 29568061]; Mcm2 [HINT, IntAct; PMID 26167883, 26186914, 33961781, 38478295]; Mecp2 [HINT, Lit-BM-17; PMID 12427740, 21278419]; Nasp [HINT, HPRD, HuRI, IntAct, SPIKE; PMID 20167597, 29568061, 33961781, 34819355, 16189514, 25416956, 31515488, 32296183]; Nsd3 [BioGRID, HINT; PMID 33361816, 25494638, 26912663]
Binding partners, no direction known: Phf20l1 [DOMINO, Lit-BM-17, SPIKE; PMID 16415788]; Q6LED0 [HINT, HPRD; PMID 15282608, 15951514, 18381289, 18571423, 20498094, 21812398, 24251097, 24311584, 24699735, 25613572, 26186914, 26188507, 26446621, 26573481, 26607036, 26837048, 26966247, 27358293, 27419055, 27841353, 27992841, 28139742, 28408607, 28534629, 29146919, 29643506, 30053102, 30392928, 31142837, 31186139, 31478581, 31588924, 31711756, 31775157, 31793981, 31848352, 31886770, 32327602, 32374876, 32470319, 32912999, 32958761, 33051594, 33073403, 33141820, 33238161, 33432055, 33574035, 33580188, 33590100, 34321665, 34354236, 34782608, 34919819, 35739357, 35754730, 36104563, 36166692, 36322721, 36435862, 36496390, 36714865, 36991118, 37120012, 37327775, 37384673, 37407816, 37460559, 37616371, 37624885, 37633270, 37718728, 37823591, 38052811, 38191828, 38242129, 38267599, 38331872, 38478295, 38495982, 38509361, 38519511, 38598631]; Rad51b [HPRD, SPIKE; PMID 14595808]; Sgf29 [IntAct, Lit-BM-17; PMID 21685874]; Taf1 [HINT, Lit-BM-17; PMID 14731392, 20393127]; Uhrf1 [BioGRID, HINT, HPRD, Lit-BM-17; PMID 22837395, 23022729, 31018966, 14993289, 17967883, 21489993, 21777816, 21808299, 22096602, 29506131, 30392931, 32609811, 36458887, 22294699]; Wdr5 [BioGRID, HINT, IntAct, Lit-BM-17, SPIKE; PMID 16600877, 16829959, 16829960, 16946699, 32207970, 15960974, 17041588, 22231400, 24788516, 25330109, 34144982, 25666610]; Ywhaz [HINT, IntAct, Lit-BM-17; PMID 16246723, 19766566, 25330109, 18418070]